# Peptidoglycan biosynthesis - Streptomyces argyrophylli
KEGG pathway sarg00550
Organism: Streptomyces argyrophylli (Prokaryotes > Bacteria > Actinomycetota > Streptomyces)
Genes are placed on KEGG's reference pathway by orthology. The organism may not use every step.
Class: Metabolism > Glycan biosynthesis and metabolism

## Reactions
* UDP-N-acetyl-alpha-D-glucosamine => UDP-N-acetyl-3-(1-carboxyvinyl)-D-glucosamine. Phosphoenolpyruvate + UDP-N-acetyl-alpha-D-glucosamine <=> UDP-N-acetyl-3-(1-carboxyvinyl)-D-glucosamine + Orthophosphate (R00660, EC 2.5.1.7). Catalysed by UDP-N-acetylglucosamine 1-carboxyvinyltransferase: HKX69_07730, HKX69_14770, murA (HKX69_21125).
* UDP-N-acetyl-3-(1-carboxyvinyl)-D-glucosamine => UDP-N-acetylmuramate. UDP-N-acetylmuramate + NAD+ <=> UDP-N-acetyl-3-(1-carboxyvinyl)-D-glucosamine + NADH + H+ (R03191, EC 1.3.1.98). Catalysed by UDP-N-acetylmuramate dehydrogenase: HKX69_14190.
* UDP-N-acetylmuramate => UDP-N-acetylmuramoyl-L-alanine. ATP + UDP-N-acetylmuramate + L-Alanine <=> ADP + Orthophosphate + UDP-N-acetylmuramoyl-L-alanine (R03193, EC 6.3.2.8). Catalysed by UDP-N-acetylmuramate--alanine ligase: HKX69_07465.
* UDP-N-acetylmuramoyl-L-alanine => UDP-N-acetylmuramoyl-L-alanyl-D-glutamate. ATP + UDP-N-acetylmuramoyl-L-alanine + D-Glutamate <=> ADP + Orthophosphate + UDP-N-acetylmuramoyl-L-alanyl-D-glutamate (R02783, EC 6.3.2.9). Catalysed by UDP-N-acetylmuramoylalanine--D-glutamate ligase: HKX69_25520.
* UDP-N-acetylmuramoyl-L-alanyl-gamma-D-glutamyl-L-lysine + D-Alanyl-D-alanine => UDPMurNAc(oyl-L-Ala-D-gamma-Glu-L-Lys-D-Ala-D-Ala). ATP + UDP-N-acetylmuramoyl-L-alanyl-gamma-D-glutamyl-L-lysine + D-Alanyl-D-alanine <=> ADP + Orthophosphate + UDPMurNAc(oyl-L-Ala-D-gamma-Glu-L-Lys-D-Ala-D-Ala) (R04573, EC 6.3.2.10). Catalysed by UDP-N-acetylmuramoyl-tripeptide--D-alanyl-D-alanine ligase: HKX69_25510.
* UDPMurNAc(oyl-L-Ala-D-gamma-Glu-L-Lys-D-Ala-D-Ala) + di-trans,poly-cis-Undecaprenyl phosphate => MurAc(oyl-L-Ala-D-gamma-Glu-L-Lys-D-Ala-D-Ala)-diphospho-undecaprenol. UDPMurNAc(oyl-L-Ala-D-gamma-Glu-L-Lys-D-Ala-D-Ala) + di-trans,poly-cis-Undecaprenyl phosphate <=> UMP + MurAc(oyl-L-Ala-D-gamma-Glu-L-Lys-D-Ala-D-Ala)-diphospho-undecaprenol (R05629, EC 2.7.8.13). Catalysed by phospho-N-acetylmuramoyl-pentapeptide-transferase: HKX69_25515.
* MurAc(oyl-L-Ala-D-gamma-Glu-L-Lys-D-Ala-D-Ala)-diphospho-undecaprenol => Undecaprenyl-diphospho-N-acetylmuramoyl-(N-acetylglucosamine)-L-alanyl-gamma-D-glutamyl-L-lysyl-D-alanyl-D-alanine. MurAc(oyl-L-Ala-D-gamma-Glu-L-Lys-D-Ala-D-Ala)-diphospho-undecaprenol + UDP-N-acetyl-alpha-D-glucosamine <=> Undecaprenyl-diphospho-N-acetylmuramoyl-(N-acetylglucosamine)-L-alanyl-gamma-D-glutamyl-L-lysyl-D-alanyl-D-alanine + UDP (R05662, EC 2.4.1.227). Catalysed by UDP-N-acetylglucosamine--N-acetylmuramyl-(pentapeptide) pyrophosphoryl-undecaprenol N-acetylglucosamine transferase: murG (HKX69_25530).
* Undecaprenyl-diphospho-N-acetylmuramoyl-(N-acetylglucosamine)-L-alanyl-gamma-D-glutamyl-L-lysyl-D-alanyl-D-alanine => Undecaprenyl-diphospho-N-acetylmuramoyl-(N-acetylglucosamine)-L-alanyl-D-isoglutaminyl-L-lysyl-D-alanyl-D-alanine. ATP + Undecaprenyl-diphospho-N-acetylmuramoyl-(N-acetylglucosamine)-L-alanyl-gamma-D-glutamyl-L-lysyl-D-alanyl-D-alanine + Ammonia <=> ADP + Orthophosphate + Undecaprenyl-diphospho-N-acetylmuramoyl-(N-acetylglucosamine)-L-alanyl-D-isoglutaminyl-L-lysyl-D-alanyl-D-alanine (R05030, EC 6.3.5.13). Catalysed by lipid II isoglutaminyl synthase (glutamine-hydrolysing): HKX69_30260; lipid II isoglutaminyl synthase (glutamine-hydrolysing): HKX69_30265.
* UDP-N-acetylmuramoyl-L-alanyl-D-glutamate => UDP-N-acetylmuramoyl-L-alanyl-gamma-D-glutamyl-meso-2,6-diaminopimelate. ATP + UDP-N-acetylmuramoyl-L-alanyl-D-glutamate + meso-2,6-Diaminoheptanedioate <=> ADP + Orthophosphate + UDP-N-acetylmuramoyl-L-alanyl-gamma-D-glutamyl-meso-2,6-diaminopimelate (R02788, EC 6.3.2.13). Catalysed by UDP-N-acetylmuramoyl-L-alanyl-D-glutamate--2,6-diaminopimelate ligase: HKX69_25505.
* UDP-N-acetylmuramoyl-L-alanyl-gamma-D-glutamyl-meso-2,6-diaminopimelate + D-Alanyl-D-alanine => UDP-N-acetylmuramoyl-L-alanyl-D-glutamyl-6-carboxy-L-lysyl-D-alanyl-D-alanine. ATP + UDP-N-acetylmuramoyl-L-alanyl-gamma-D-glutamyl-meso-2,6-diaminopimelate + D-Alanyl-D-alanine <=> ADP + Orthophosphate + UDP-N-acetylmuramoyl-L-alanyl-D-glutamyl-6-carboxy-L-lysyl-D-alanyl-D-alanine (R04617, EC 6.3.2.10). Catalysed by UDP-N-acetylmuramoyl-tripeptide--D-alanyl-D-alanine ligase: HKX69_25510.
* UDP-N-acetylmuramoyl-L-alanyl-D-glutamyl-6-carboxy-L-lysyl-D-alanyl-D-alanine + di-trans,poly-cis-Undecaprenyl phosphate => Undecaprenyl-diphospho-N-acetylmuramoyl-L-alanyl-D-glutamyl-meso-2,6-diaminopimeloyl-D-alanyl-D-alanine. UDP-N-acetylmuramoyl-L-alanyl-D-glutamyl-6-carboxy-L-lysyl-D-alanyl-D-alanine + di-trans,poly-cis-Undecaprenyl phosphate <=> UMP + Undecaprenyl-diphospho-N-acetylmuramoyl-L-alanyl-D-glutamyl-meso-2,6-diaminopimeloyl-D-alanyl-D-alanine (R05630, EC 2.7.8.13). Catalysed by phospho-N-acetylmuramoyl-pentapeptide-transferase: HKX69_25515.
* Undecaprenyl-diphospho-N-acetylmuramoyl-L-alanyl-D-glutamyl-meso-2,6-diaminopimeloyl-D-alanyl-D-alanine => Undecaprenyl-diphospho-N-acetylmuramoyl-(N-acetylglucosamine)-L-alanyl-D-glutamyl-meso-2,6-diaminopimeloyl-D-alanyl-D-alanine. Undecaprenyl-diphospho-N-acetylmuramoyl-L-alanyl-D-glutamyl-meso-2,6-diaminopimeloyl-D-alanyl-D-alanine + UDP-N-acetyl-alpha-D-glucosamine <=> Undecaprenyl-diphospho-N-acetylmuramoyl-(N-acetylglucosamine)-L-alanyl-D-glutamyl-meso-2,6-diaminopimeloyl-D-alanyl-D-alanine + UDP (R05032, EC 2.4.1.227). Catalysed by UDP-N-acetylglucosamine--N-acetylmuramyl-(pentapeptide) pyrophosphoryl-undecaprenol N-acetylglucosamine transferase: murG.
* UDP-N-acetyl-3-(1-carboxyvinyl)-D-glucosamine => UDP-N-acetylmuramate. UDP-N-acetylmuramate + NADP+ <=> UDP-N-acetyl-3-(1-carboxyvinyl)-D-glucosamine + NADPH + H+ (R03192, EC 1.3.1.98). Catalysed by UDP-N-acetylmuramate dehydrogenase: HKX69_14190.
* D-Alanine <=> D-Alanyl-D-alanine. ATP + 2 D-Alanine <=> ADP + Orthophosphate + D-Alanyl-D-alanine (R01150, EC 6.3.2.4). Catalysed by D-alanine-D-alanine ligase: HKX69_09795.
* trans,trans-Farnesyl diphosphate => di-trans,poly-cis-Undecaprenyl diphosphate. trans,trans-Farnesyl diphosphate + 8 Isopentenyl diphosphate <=> di-trans,poly-cis-Undecaprenyl diphosphate + 8 Diphosphate (R06447, EC 2.5.1.31). Catalysed by undecaprenyl diphosphate synthase: uppS (HKX69_01865), HKX69_23485.
* di-trans,poly-cis-Undecaprenyl diphosphate => di-trans,poly-cis-Undecaprenyl phosphate. di-trans,poly-cis-Undecaprenyl diphosphate + H2O <=> di-trans,poly-cis-Undecaprenyl phosphate + Orthophosphate (R05627, EC 3.6.1.27). Catalysed by undecaprenyl-diphosphatase: HKX69_29590, HKX69_31495; undecaprenyl-diphosphatase: HKX69_18470.

## Other genes on the map
* HKX69_12365: penicillin-binding protein [K05366; EC 2.4.99.28, 3.4.16.4]
* HKX69_11155: FtsW/RodA/SpoVE family cell cycle protein [K03588; EC 2.4.99.28]
* HKX69_17240: FtsW/RodA/SpoVE family cell cycle protein [K03588; EC 2.4.99.28]
* ftsW (HKX69_25525): putative lipid II flippase FtsW [K03588; EC 2.4.99.28]
* rodA (HKX69_23010): rod shape-determining protein RodA [K05837; EC 2.4.99.28]
* mrdA (HKX69_23005): penicillin-binding protein 2 [K05515; EC 3.4.16.4]
* HKX69_25500: cell division protein [K03587; EC 3.4.16.4]
* HKX69_11160: penicillin-binding protein 2 [K05364]
* HKX69_17245: penicillin-binding protein 2 [K05364]
* HKX69_26685: penicillin-binding protein 2 [K05364]
* HKX69_07935: D-alanyl-D-alanine carboxypeptidase [K07258; EC 3.4.16.4]
* HKX69_13210: D-alanyl-D-alanine carboxypeptidase [K07258; EC 3.4.16.4]
* HKX69_16925: D-alanyl-D-alanine carboxypeptidase [K07258; EC 3.4.16.4]
* HKX69_19665: D-alanyl-D-alanine carboxypeptidase [K07258; EC 3.4.16.4]
* HKX69_24500: D-alanyl-D-alanine carboxypeptidase [K07258; EC 3.4.16.4]
* HKX69_31530: D-alanyl-D-alanine carboxypeptidase [K07258; EC 3.4.16.4]
* dacB (HKX69_15390): D-alanyl-D-alanine carboxypeptidase/D-alanyl-D-alanine-endopeptidase [K07259; EC 3.4.16.4, 3.4.21.-]
